# Carotenoid biosynthesis - Candidatus Atelocyanobacterium thalassa
KEGG pathway cyu00906
Organism: Candidatus Atelocyanobacterium thalassa (Prokaryotes > Bacteria > Cyanobacteriota > Atelocyanobacterium)
Derived from the reference map by orthology, which does not show that the pathway is active here.
Class: Metabolism > Metabolism of terpenoids and polyketides

## Lycopene biosynthesis, geranylgeranyl-PP => lycopene (module M00097, partly present)
1) Geranylgeranyl diphosphate => Prephytoene diphosphate. 2 Geranylgeranyl diphosphate <=> Diphosphate + Prephytoene diphosphate (R02065, EC 2.5.1.32). Catalysed by 15-cis-phytoene synthase: UCYN_01090.
2) Prephytoene diphosphate => 15-cis-Phytoene. Prephytoene diphosphate <=> Diphosphate + 15-cis-Phytoene (R04218, EC 2.5.1.32). Catalysed by 15-cis-phytoene synthase: UCYN_01090.
3) 15-cis-Phytoene => 15,9'-dicis-Phytofluene. 15-cis-Phytoene + Plastoquinone <=> 15,9'-dicis-Phytofluene + Plastoquinol (R09653, EC 1.3.5.5). Catalysed by 15-cis-phytoene desaturase: UCYN_01070.
4) 15,9'-dicis-Phytofluene => 9,15,9'-tricis-zeta-Carotene. 15,9'-dicis-Phytofluene + Plastoquinone <=> 9,15,9'-tricis-zeta-Carotene + Plastoquinol (R09654, EC 1.3.5.5). Catalysed by 15-cis-phytoene desaturase: UCYN_01070.
5) 9,15,9'-tricis-zeta-Carotene <=> 9,9'-dicis-zeta-Carotene (R09655, EC 5.2.1.12). Catalysed by zeta-carotene isomerase: UCYN_08290.
6) 9,9'-dicis-zeta-Carotene => 7,9,9'-tricis-Neurosporene. Reaction R09656. No gene is listed for this step.
7) 7,9,9'-tricis-Neurosporene => 7,9,7',9'-tetracis-Lycopene. Reaction R09658. No gene is listed for this step.
8) 7,9,7',9'-tetracis-Lycopene => Lycopene. Reaction R07512. No gene is listed for this step.
9) From the product of step 2: 15-cis-Phytoene => all-trans-Phytofluene. Reaction R09692. No gene is listed for this step.
10) all-trans-Phytofluene => all-trans-zeta-Carotene. all-trans-Phytofluene + Acceptor <=> all-trans-zeta-Carotene + Reduced acceptor (R04787, EC 1.3.5.5). Catalysed by 15-cis-phytoene desaturase: UCYN_01070.
11) all-trans-zeta-Carotene => all-trans-Neurosporene. Reaction R04798. No gene is listed for this step.
12) all-trans-Neurosporene => Lycopene. Reaction R04800. No gene is listed for this step.

## Zeaxanthin biosynthesis, lycopene => beta-carotene => zeaxanthin (module M01045, partly present)
1) Lycopene => gamma-Carotene. Reaction R05341. No gene is listed for this step.
2) gamma-Carotene => beta-Carotene. Reaction R03824. No gene is listed for this step.
3) beta-Carotene => beta-Cryptoxanthin. beta-Carotene + 2 Reduced ferredoxin + H+ + Oxygen <=> beta-Cryptoxanthin + 2 Oxidized ferredoxin + H2O (R07558, EC 1.14.13.-). Catalysed by beta-carotene hydroxylase: UCYN_03310.
4) beta-Cryptoxanthin => Zeaxanthin. beta-Cryptoxanthin + 2 Reduced ferredoxin + H+ + Oxygen <=> Zeaxanthin + 2 Oxidized ferredoxin + H2O (R07559, EC 1.14.13.-). Catalysed by beta-carotene hydroxylase: UCYN_03310.

## Further reactions
Prephytoene diphosphate => 15-cis-Phytoene. Prephytoene diphosphate <=> all-trans-Phytoene + Diphosphate (R07270, EC 2.5.1.32). Catalysed by 15-cis-phytoene synthase: UCYN_01090.
15-cis-Phytoene => all-trans-Phytofluene. all-trans-Phytoene + Acceptor <=> all-trans-Phytofluene + Reduced acceptor (R04786, EC 1.3.5.5). Catalysed by 15-cis-phytoene desaturase: UCYN_01070.
(2'S)-Deoxymyxol 2'-alpha-L-fucoside <=> (3R,2'S)-Myxol 2'-alpha-L-fucoside (R07556, EC 1.14.13.-). Catalysed by beta-carotene hydroxylase: UCYN_03310.
(2'S)-Deoxymyxol 2'-(2,4-di-O-methyl-alpha-L-fucoside) <=> (3R,2'S)-Myxol 2'-(2,4-di-O-methyl-alpha-L-fucoside) (R07554, EC 1.14.13.-). Catalysed by beta-carotene hydroxylase: UCYN_03310.
Echinenone => 3'-Hydroxyechinenone. Echinenone + 2 Reduced ferredoxin + H+ + Oxygen <=> 3'-Hydroxyechinenone + 2 Oxidized ferredoxin + H2O (R07561, EC 1.14.13.-). Catalysed by beta-carotene hydroxylase: UCYN_03310.
